Organism: Oryza sativa ssp. japonica
Source: MapMan bin assignment (PLAZA 5.0)

Cytoplasm-localized complex (15):
- LOC9272602 (abscisic acid receptor PYL3-like)
- PP2C53 (protein phosphatase 2C 53-like)
- LOC4338104 (abscisic acid receptor PYL5-like)
- LOC4339454 (protein phosphatase 2C 50)
- LOC4324201 (probable protein phosphatase 2C 6)
- LOC4349472 (abscisic acid receptor PYL10-like)
- LOC4341308 (abscisic acid receptor PYL9-like)
- LOC107276820 (abscisic acid receptor PYL12)
- LOC107276790 (abscisic acid receptor PYL3-like)
- LOC9270643 (abscisic acid receptor PYL9-like)
- LOC4332548 (abscisic acid receptor PYL4)
- LOC4328916 (abscisic acid receptor PYL3-like)
- LOC4341194 (abscisic acid receptor PYL3-like)
- LOC4339083 (abscisic acid receptor PYL4)
- LOC4341193 (abscisic acid receptor PYL3-like)

Recruitment factor (3):
LOC4329192, LOC4342211, LOC4342212

Regulatory phosphatase positive regulator (1):
LOC4332321

Plasma membrane-localized (1):
LOC4336878

MapMan bin: Phytohormone action > abscisic acid > perception and signalling > receptor activities
Identifier: 11.1.2.1
Parent bin: Phytohormone action > abscisic acid > perception and signalling
Child terms with annotated genes: Phytohormone action > abscisic acid > perception and signalling > receptor activities > cytoplasm-localized receptor complex (15); Phytohormone action > abscisic acid > perception and signalling > receptor activities > recruitment factor (CAR) (3); Phytohormone action > abscisic acid > perception and signalling > receptor activities > regulatory phosphatase positive regulator (EAR1) (1); Phytohormone action > abscisic acid > perception and signalling > receptor activities > plasma membrane-localized receptor (GTG) (1)
